EMBL GEMs Terasakiispira papahanaumokuakeensis PH27A: Citric Acid Cycle
Organism: Terasakiispira papahanaumokuakeensis PH27A
15 reactions and 21 genes.
The model file names no subsystems; reactions are grouped by the subsystem or pathway that their identifiers have in BiGG, VMH, KEGG or MetaCyc, so a group may be only a fragment of its pathway.

1. Oxoglutarate dehydrogenase (dihydrolipoamide S-succinyltransferase), EC 2.3.1.61
   Coenzyme A + S Succinyldihydrolipoamide → Succinyl-CoA + Dihydrolipoamide  (cytosol)
   Genes: WP_068998474.1

2. Succinyl-CoA synthetase (ADP-forming), EC 6.2.1.5
   ATP + Coenzyme A + Succinate ⇌ ADP + Phosphate + Succinyl-CoA  (cytosol)
   Genes: WP_068998469.1 and WP_068998470.1

3. Fumarate reductase, EC 1.3.99.1
   2-Demethylmenaquinol 8 + Fumarate → 2-Demethylmenaquinone 8 + Succinate  (cytosol)
   Genes: WP_068997484.1 and WP_068997485.1 and WP_068997486.1 and WP_069000236.1

4. Fumarase, EC 4.2.1.2
   Fumarate + H2O ⇌ L-Malate  (cytosol)
   Genes: WP_068997743.1 or WP_084004401.1

5. Malate dehydrogenase, EC 1.1.1.37
   L-Malate + Nicotinamide adenine dinucleotide ⇌ H+ + Nicotinamide adenine dinucleotide - reduced + Oxaloacetate  (cytosol)
   Genes: WP_068998181.1

6. Citrate synthase, EC 2.3.3.3
   Acetyl-CoA + H2O + Oxaloacetate → Citrate + Coenzyme A + H+  (cytosol)
   Genes: WP_068998485.1

7. Aconitase, EC 4.2.1.3
   Citrate ⇌ Isocitrate  (cytosol)
   Genes: WP_068998112.1 or WP_084004354.1

8. Aconitase (half-reaction B, Isocitrate hydro-lyase), EC 4.2.1.3
   Cis-Aconitate + H2O ⇌ Isocitrate  (cytosol)
   Genes: WP_068998112.1 or WP_084004354.1

9. Isocitrate dehydrogenase (NADP), EC 1.1.1.42
   Isocitrate + Nicotinamide adenine dinucleotide phosphate ⇌ 2-Oxoglutarate + CO2 + Nicotinamide adenine dinucleotide phosphate - reduced  (cytosol)
   Genes: WP_068997556.1

10. 2-Oxogluterate dehydrogenase, EC 2.3.1.61
   2-Oxoglutarate + Coenzyme A + Nicotinamide adenine dinucleotide → CO2 + Nicotinamide adenine dinucleotide - reduced + Succinyl-CoA  (cytosol)
   Genes: WP_068998473.1 and WP_068998474.1 and WP_068998476.1

11. Aconitase (half-reaction A, Citrate hydro-lyase), EC 4.2.1.3
   Citrate ⇌ Cis-Aconitate + H2O  (cytosol)
   Genes: WP_068998112.1 or WP_084004354.1

12. Malate dehydrogenase (ubiquinone 8 as acceptor)
   L-Malate + Ubiquinone-8 → Oxaloacetate + Ubiquinol-8  (cytosol)
   Genes: WP_069000132.1

13. Malate dehydrogenase (menaquinone 8 as acceptor)
   L-Malate + Menaquinone 8 → Menaquinol 8 + Oxaloacetate  (cytosol)
   Genes: WP_069000132.1

14. Fumarate reductase
   Fumarate + Menaquinol 8 → Menaquinone 8 + Succinate  (cytosol)
   Genes: WP_068997484.1 and WP_068997485.1 and WP_068997486.1 and WP_069000236.1

15. Succinate dehydrogenase, EC 1.3.5.1
   Flavin adenine dinucleotide reduced + Fumarate → Flavin adenine dinucleotide oxidized + Succinate  (cytosol)
   Genes: WP_068998478.1 and WP_068998480.1 and WP_068998482.1 and WP_068998483.1

Genes: WP_068998112.1, WP_084004354.1, WP_068998474.1, WP_068998473.1, WP_068998476.1, WP_068998485.1, WP_068997484.1, WP_068997485.1, WP_068997486.1, WP_069000236.1, WP_068997743.1, WP_084004401.1, WP_068997556.1, WP_068998181.1, WP_069000132.1, WP_068998478.1, WP_068998480.1, WP_068998482.1, WP_068998483.1, WP_068998469.1, WP_068998470.1